Organism: Salix purpurea
Source: PlantRegMap
Method: promoter scan with the factor's binding motif, no further support

Genes with the motif in their promoter (926):
SapurV1A.0001s0770, SapurV1A.0001s0950, SapurV1A.0001s1090, SapurV1A.0001s1150, SapurV1A.0001s1780, SapurV1A.0002s0160, SapurV1A.0002s0500, SapurV1A.0002s0720, SapurV1A.0002s0840, SapurV1A.0002s0970, SapurV1A.0002s1040, SapurV1A.0003s0770, SapurV1A.0003s0820, SapurV1A.0004s0100, SapurV1A.0004s0180, SapurV1A.0004s0210, SapurV1A.0004s0280, SapurV1A.0004s0420, SapurV1A.0004s0580, SapurV1A.0004s0590, SapurV1A.0004s0770, SapurV1A.0004s1250, SapurV1A.0005s0530, SapurV1A.0005s0540, SapurV1A.0005s0660,
SapurV1A.0005s0850, SapurV1A.0005s0870, SapurV1A.0005s1080, SapurV1A.0005s1390, SapurV1A.0006s0890, SapurV1A.0006s1120, SapurV1A.0006s1260, SapurV1A.0007s0150, SapurV1A.0007s0990, SapurV1A.0008s0770, SapurV1A.0008s0860, SapurV1A.0008s0930, SapurV1A.0009s0260, SapurV1A.0009s0800, SapurV1A.0009s1390, SapurV1A.0010s0680, SapurV1A.0010s0810, SapurV1A.0010s0960, SapurV1A.0010s1140, SapurV1A.0011s0420, SapurV1A.0011s0690, SapurV1A.0011s0700, SapurV1A.0012s0070, SapurV1A.0012s0760, SapurV1A.0012s0770,
SapurV1A.0013s0210, SapurV1A.0013s0220, SapurV1A.0014s0250, SapurV1A.0014s1170, SapurV1A.0015s0070, SapurV1A.0015s0250, SapurV1A.0015s0290, SapurV1A.0015s0460, SapurV1A.0016s0370, SapurV1A.0016s0730, SapurV1A.0017s0540, SapurV1A.0017s0820, SapurV1A.0017s1030, SapurV1A.0018s0290, SapurV1A.0018s0420, SapurV1A.0019s0050, SapurV1A.0019s0290, SapurV1A.0019s0640, SapurV1A.0020s0040, SapurV1A.0021s0180, SapurV1A.0021s0430, SapurV1A.0021s0730, SapurV1A.0022s0270, SapurV1A.0023s0090, SapurV1A.0023s0200,
SapurV1A.0023s0390, SapurV1A.0023s0640, SapurV1A.0023s0680, SapurV1A.0024s0020, SapurV1A.0024s0860, SapurV1A.0025s0940, SapurV1A.0028s0240, SapurV1A.0029s0670, SapurV1A.0032s0020, SapurV1A.0032s0220, SapurV1A.0032s0290, SapurV1A.0032s0400, SapurV1A.0032s0520, SapurV1A.0033s0030, SapurV1A.0033s0040, SapurV1A.0033s0050, SapurV1A.0033s0190, SapurV1A.0033s0200, SapurV1A.0033s0390, SapurV1A.0034s0790, SapurV1A.0035s0360, SapurV1A.0035s0400, SapurV1A.0035s0710, SapurV1A.0035s0850, SapurV1A.0036s0700,
SapurV1A.0038s0390, SapurV1A.0039s0440, SapurV1A.0041s0040, SapurV1A.0041s0120, SapurV1A.0041s0170, SapurV1A.0041s0620, SapurV1A.0042s0360, SapurV1A.0042s0520, SapurV1A.0043s0170, SapurV1A.0043s0320, SapurV1A.0043s0670, SapurV1A.0043s0880, SapurV1A.0044s0530, SapurV1A.0045s0090, SapurV1A.0045s0580, SapurV1A.0046s0090, SapurV1A.0047s0580, SapurV1A.0048s0310, SapurV1A.0048s0750, SapurV1A.0049s0050, SapurV1A.0049s0150, SapurV1A.0050s0020, SapurV1A.0050s0060, SapurV1A.0050s0140, SapurV1A.0050s0320,
SapurV1A.0051s0290, SapurV1A.0051s0480, SapurV1A.0053s0150, SapurV1A.0053s0270, SapurV1A.0053s0370, SapurV1A.0053s0510, SapurV1A.0053s0700, SapurV1A.0054s0370, SapurV1A.0054s0430, SapurV1A.0054s0500, SapurV1A.0054s0630, SapurV1A.0056s0150, SapurV1A.0056s0590, SapurV1A.0057s0240, SapurV1A.0057s0300, SapurV1A.0057s0480, SapurV1A.0058s0060, SapurV1A.0058s0270, SapurV1A.0058s0520, SapurV1A.0059s0640, SapurV1A.0059s0710, SapurV1A.0059s0720, SapurV1A.0059s0770, SapurV1A.0060s0740, SapurV1A.0061s0250,
SapurV1A.0061s0430, SapurV1A.0062s0100, SapurV1A.0063s0460, SapurV1A.0063s0580, SapurV1A.0063s0590, SapurV1A.0065s0020, SapurV1A.0065s0450, SapurV1A.0065s0720, SapurV1A.0066s0180, SapurV1A.0067s0030, SapurV1A.0068s0140, SapurV1A.0069s0150, SapurV1A.0070s0700, SapurV1A.0070s0760, SapurV1A.0072s0690, SapurV1A.0072s0700, SapurV1A.0073s0230, SapurV1A.0073s0270, SapurV1A.0075s0060, SapurV1A.0075s0130, SapurV1A.0076s0040, SapurV1A.0076s0090, SapurV1A.0076s0180, SapurV1A.0076s0200, SapurV1A.0076s0300,
SapurV1A.0079s0170, SapurV1A.0079s0460, SapurV1A.0080s0080, SapurV1A.0080s0240, SapurV1A.0080s0290, SapurV1A.0080s0300, SapurV1A.0080s0520, SapurV1A.0080s0530, SapurV1A.0081s0080, SapurV1A.0081s0390, SapurV1A.0081s0410, SapurV1A.0081s0750, SapurV1A.0082s0490, SapurV1A.0085s0490, SapurV1A.0086s0170, SapurV1A.0086s0640, SapurV1A.0086s0670, SapurV1A.0087s0020, SapurV1A.0087s0260, SapurV1A.0089s0300, SapurV1A.0089s0580, SapurV1A.0089s0720, SapurV1A.0090s0190, SapurV1A.0090s0280, SapurV1A.0090s0360,
SapurV1A.0090s0530, SapurV1A.0090s0560, SapurV1A.0091s0320, SapurV1A.0092s0100, SapurV1A.0092s0140, SapurV1A.0092s0240, SapurV1A.0092s0480, SapurV1A.0092s0670, SapurV1A.0092s0680, SapurV1A.0093s0040, SapurV1A.0093s0260, SapurV1A.0093s0570, SapurV1A.0094s0210, SapurV1A.0094s0330, SapurV1A.0094s0410, SapurV1A.0095s0300, SapurV1A.0095s0630, SapurV1A.0095s0640, SapurV1A.0096s0150, SapurV1A.0096s0460, SapurV1A.0098s0010, SapurV1A.0098s0190, SapurV1A.0098s0430, SapurV1A.0099s0050, SapurV1A.0099s0140,
SapurV1A.0099s0360, SapurV1A.0100s0110, SapurV1A.0101s0040, SapurV1A.0102s0210, SapurV1A.0102s0270, SapurV1A.0102s0370, SapurV1A.0102s0460, SapurV1A.0103s0240, SapurV1A.0103s0290, SapurV1A.0104s0150, SapurV1A.0105s0410, SapurV1A.0106s0090, SapurV1A.0110s0460, SapurV1A.0113s0180, SapurV1A.0114s0050, SapurV1A.0114s0270, SapurV1A.0114s0430, SapurV1A.0114s0580, SapurV1A.0116s0040, SapurV1A.0116s0100, SapurV1A.0116s0150, SapurV1A.0116s0220, SapurV1A.0117s0320, SapurV1A.0117s0390, SapurV1A.0119s0310,
SapurV1A.0122s0040, SapurV1A.0123s0090, SapurV1A.0123s0180, SapurV1A.0124s0060, SapurV1A.0124s0120, SapurV1A.0125s0120, SapurV1A.0125s0520, SapurV1A.0126s0190, SapurV1A.0126s0280, SapurV1A.0127s0160, SapurV1A.0127s0170, SapurV1A.0127s0190, SapurV1A.0128s0230, SapurV1A.0128s0240, SapurV1A.0129s0500, SapurV1A.0130s0040, SapurV1A.0130s0050, SapurV1A.0130s0270, SapurV1A.0131s0110, SapurV1A.0132s0190, SapurV1A.0132s0300, SapurV1A.0133s0040, SapurV1A.0133s0110, SapurV1A.0133s0210, SapurV1A.0134s0060,
SapurV1A.0136s0080, SapurV1A.0140s0350, SapurV1A.0141s0300, SapurV1A.0145s0080, SapurV1A.0145s0250, SapurV1A.0145s0390, SapurV1A.0147s0010, SapurV1A.0149s0020, SapurV1A.0150s0120, SapurV1A.0150s0130, SapurV1A.0150s0170, SapurV1A.0152s0310, SapurV1A.0154s0110, SapurV1A.0156s0020, SapurV1A.0157s0110, SapurV1A.0158s0020, SapurV1A.0158s0040, SapurV1A.0158s0520, SapurV1A.0159s0170, SapurV1A.0159s0250, SapurV1A.0159s0260, SapurV1A.0159s0340, SapurV1A.0162s0310, SapurV1A.0163s0120, SapurV1A.0164s0350,
SapurV1A.0166s0390, SapurV1A.0166s0470, SapurV1A.0167s0300, SapurV1A.0168s0270, SapurV1A.0169s0030, SapurV1A.0169s0050, SapurV1A.0171s0360, SapurV1A.0172s0340, SapurV1A.0174s0270, SapurV1A.0175s0280, SapurV1A.0176s0540, SapurV1A.0183s0010, SapurV1A.0183s0320, SapurV1A.0184s0010, SapurV1A.0184s0330, SapurV1A.0185s0110, SapurV1A.0186s0200, SapurV1A.0186s0530, SapurV1A.0188s0390, SapurV1A.0189s0070, SapurV1A.0190s0140, SapurV1A.0190s0220, SapurV1A.0191s0100, SapurV1A.0191s0400, SapurV1A.0192s0070,
SapurV1A.0194s0180, SapurV1A.0195s0210, SapurV1A.0195s0320, SapurV1A.0197s0110, SapurV1A.0199s0290, SapurV1A.0199s0300, SapurV1A.0202s0280, SapurV1A.0204s0170, SapurV1A.0205s0250, SapurV1A.0206s0270, SapurV1A.0210s0080, SapurV1A.0211s0090, SapurV1A.0212s0040, SapurV1A.0213s0440, SapurV1A.0214s0070, SapurV1A.0215s0160, SapurV1A.0218s0070, SapurV1A.0218s0120, SapurV1A.0218s0150, SapurV1A.0218s0410, SapurV1A.0219s0030, SapurV1A.0220s0040, SapurV1A.0221s0050, SapurV1A.0222s0170, SapurV1A.0223s0230,
SapurV1A.0225s0080, SapurV1A.0225s0290, SapurV1A.0226s0160, SapurV1A.0228s0150, SapurV1A.0230s0330, SapurV1A.0231s0270, SapurV1A.0232s0110, SapurV1A.0233s0230, SapurV1A.0235s0110, SapurV1A.0236s0040, SapurV1A.0236s0360, SapurV1A.0237s0060, SapurV1A.0239s0160, SapurV1A.0239s0250, SapurV1A.0239s0370, SapurV1A.0239s0400, SapurV1A.0241s0040, SapurV1A.0242s0280, SapurV1A.0242s0290, SapurV1A.0243s0240, SapurV1A.0243s0330, SapurV1A.0243s0340, SapurV1A.0243s0490, SapurV1A.0244s0110, SapurV1A.0245s0060,
SapurV1A.0245s0070, SapurV1A.0247s0050, SapurV1A.0248s0310, SapurV1A.0249s0300, SapurV1A.0250s0020, SapurV1A.0251s0110, SapurV1A.0251s0260, SapurV1A.0253s0110, SapurV1A.0253s0170, SapurV1A.0253s0180, SapurV1A.0254s0030, SapurV1A.0254s0240, SapurV1A.0256s0060, SapurV1A.0256s0120, SapurV1A.0258s0010, SapurV1A.0258s0140, SapurV1A.0258s0300, SapurV1A.0262s0270, SapurV1A.0263s0010, SapurV1A.0264s0330, SapurV1A.0266s0380, SapurV1A.0266s0480, SapurV1A.0266s0520, SapurV1A.0267s0230, SapurV1A.0267s0300,
SapurV1A.0271s0300, SapurV1A.0272s0090, SapurV1A.0272s0150, SapurV1A.0275s0090, SapurV1A.0276s0150, SapurV1A.0276s0160, SapurV1A.0277s0070, SapurV1A.0277s0180, SapurV1A.0278s0280, SapurV1A.0279s0010, SapurV1A.0279s0050, SapurV1A.0279s0350, SapurV1A.0281s0040, SapurV1A.0281s0200, SapurV1A.0282s0190, SapurV1A.0283s0100, SapurV1A.0285s0010, SapurV1A.0286s0150, SapurV1A.0287s0060, SapurV1A.0288s0250, SapurV1A.0289s0080, SapurV1A.0291s0030, SapurV1A.0291s0200, SapurV1A.0293s0030, SapurV1A.0293s0050,
SapurV1A.0294s0360, SapurV1A.0295s0210, SapurV1A.0296s0100, SapurV1A.0296s0130, SapurV1A.0297s0180, SapurV1A.0303s0130, SapurV1A.0306s0250, SapurV1A.0309s0120, SapurV1A.0311s0200, SapurV1A.0311s0290, SapurV1A.0313s0100, SapurV1A.0314s0320, SapurV1A.0314s0350, SapurV1A.0316s0160, SapurV1A.0316s0240, SapurV1A.0316s0260, SapurV1A.0317s0100, SapurV1A.0317s0140, SapurV1A.0317s0240, SapurV1A.0318s0110, SapurV1A.0319s0080, SapurV1A.0320s0040, SapurV1A.0321s0310, SapurV1A.0321s0330, SapurV1A.0321s0370,
SapurV1A.0324s0210, SapurV1A.0332s0130, SapurV1A.0333s0070, SapurV1A.0333s0130, SapurV1A.0333s0160, SapurV1A.0333s0210, SapurV1A.0333s0330, SapurV1A.0335s0080, SapurV1A.0340s0160, SapurV1A.0340s0200, SapurV1A.0340s0230, SapurV1A.0343s0100, SapurV1A.0344s0090, SapurV1A.0345s0110, SapurV1A.0345s0200, SapurV1A.0348s0080, SapurV1A.0352s0060, SapurV1A.0352s0110, SapurV1A.0359s0230, SapurV1A.0364s0240, SapurV1A.0365s0100, SapurV1A.0365s0250, SapurV1A.0367s0220, SapurV1A.0367s0310, SapurV1A.0369s0440,
SapurV1A.0370s0130, SapurV1A.0371s0170, SapurV1A.0371s0440, SapurV1A.0373s0040, SapurV1A.0374s0260, SapurV1A.0374s0320, SapurV1A.0375s0160, SapurV1A.0379s0370, SapurV1A.0382s0090, SapurV1A.0382s0230, SapurV1A.0384s0080, SapurV1A.0385s0120, SapurV1A.0386s0200, SapurV1A.0386s0240, SapurV1A.0387s0100, SapurV1A.0389s0020, SapurV1A.0389s0030, SapurV1A.0390s0180, SapurV1A.0395s0020, SapurV1A.0397s0010, SapurV1A.0397s0100, SapurV1A.0404s0250, SapurV1A.0407s0240, SapurV1A.0408s0040, SapurV1A.0408s0130,
SapurV1A.0410s0160, SapurV1A.0415s0190, SapurV1A.0416s0100, SapurV1A.0420s0110, SapurV1A.0420s0120, SapurV1A.0436s0160, SapurV1A.0440s0020, SapurV1A.0449s0180, SapurV1A.0450s0060, SapurV1A.0450s0080, SapurV1A.0451s0170, SapurV1A.0452s0080, SapurV1A.0452s0160, SapurV1A.0454s0040, SapurV1A.0456s0110, SapurV1A.0456s0160, SapurV1A.0456s0270, SapurV1A.0456s0280, SapurV1A.0460s0150, SapurV1A.0463s0040, SapurV1A.0464s0090, SapurV1A.0465s0090, SapurV1A.0465s0190, SapurV1A.0465s0220, SapurV1A.0468s0080,
SapurV1A.0468s0300, SapurV1A.0469s0040, SapurV1A.0469s0060, SapurV1A.0473s0090, SapurV1A.0473s0160, SapurV1A.0480s0210, SapurV1A.0480s0250, SapurV1A.0481s0120, SapurV1A.0483s0050, SapurV1A.0484s0240, SapurV1A.0486s0040, SapurV1A.0487s0020, SapurV1A.0488s0120, SapurV1A.0493s0140, SapurV1A.0494s0200, SapurV1A.0495s0060, SapurV1A.0499s0160, SapurV1A.0504s0250, SapurV1A.0505s0080, SapurV1A.0505s0160, SapurV1A.0507s0130, SapurV1A.0508s0150, SapurV1A.0510s0030, SapurV1A.0511s0230, SapurV1A.0512s0020,
SapurV1A.0512s0040, SapurV1A.0512s0080, SapurV1A.0512s0090, SapurV1A.0514s0240, SapurV1A.0521s0080, SapurV1A.0524s0010, SapurV1A.0524s0030, SapurV1A.0525s0150, SapurV1A.0534s0200, SapurV1A.0538s0110, SapurV1A.0540s0050, SapurV1A.0541s0070, SapurV1A.0541s0080, SapurV1A.0542s0100, SapurV1A.0544s0020, SapurV1A.0548s0130, SapurV1A.0548s0150, SapurV1A.0554s0160, SapurV1A.0555s0120, SapurV1A.0558s0100, SapurV1A.0559s0030, SapurV1A.0568s0010, SapurV1A.0573s0050, SapurV1A.0573s0190, SapurV1A.0579s0170,
SapurV1A.0580s0080, SapurV1A.0580s0130, SapurV1A.0581s0140, SapurV1A.0586s0050, SapurV1A.0589s0070, SapurV1A.0596s0140, SapurV1A.0601s0120, SapurV1A.0603s0110, SapurV1A.0606s0100, SapurV1A.0610s0090, SapurV1A.0611s0150, SapurV1A.0616s0030, SapurV1A.0617s0010, SapurV1A.0624s0100, SapurV1A.0629s0040, SapurV1A.0632s0010, SapurV1A.0634s0160, SapurV1A.0635s0150, SapurV1A.0636s0110, SapurV1A.0637s0030, SapurV1A.0642s0050, SapurV1A.0642s0070, SapurV1A.0643s0040, SapurV1A.0643s0110, SapurV1A.0643s0200,
SapurV1A.0644s0110, SapurV1A.0645s0150, SapurV1A.0646s0150, SapurV1A.0649s0110, SapurV1A.0653s0020, SapurV1A.0655s0120, SapurV1A.0655s0160, SapurV1A.0661s0050, SapurV1A.0662s0090, SapurV1A.0669s0020, SapurV1A.0677s0060, SapurV1A.0682s0090, SapurV1A.0684s0130, SapurV1A.0685s0040, SapurV1A.0690s0040, SapurV1A.0701s0040, SapurV1A.0703s0050, SapurV1A.0703s0090, SapurV1A.0707s0050, SapurV1A.0708s0090, SapurV1A.0709s0040, SapurV1A.0710s0060, SapurV1A.0716s0040, SapurV1A.0716s0090, SapurV1A.0717s0140,
SapurV1A.0723s0090, SapurV1A.0725s0020, SapurV1A.0727s0160, SapurV1A.0728s0060, SapurV1A.0729s0090, SapurV1A.0729s0240, SapurV1A.0733s0090, SapurV1A.0733s0100, SapurV1A.0736s0070, SapurV1A.0736s0090, SapurV1A.0746s0010, SapurV1A.0749s0010, SapurV1A.0752s0110, SapurV1A.0754s0030, SapurV1A.0754s0090, SapurV1A.0754s0170, SapurV1A.0755s0200, SapurV1A.0757s0060, SapurV1A.0772s0040, SapurV1A.0773s0040, SapurV1A.0776s0110, SapurV1A.0782s0010, SapurV1A.0788s0190, SapurV1A.0790s0170, SapurV1A.0796s0030,
SapurV1A.0800s0050, SapurV1A.0803s0010, SapurV1A.0805s0100, SapurV1A.0806s0170, SapurV1A.0811s0030, SapurV1A.0811s0040, SapurV1A.0811s0120, SapurV1A.0816s0010, SapurV1A.0817s0060, SapurV1A.0821s0130, SapurV1A.0825s0130, SapurV1A.0828s0010, SapurV1A.0829s0160, SapurV1A.0829s0170, SapurV1A.0834s0040, SapurV1A.0835s0060, SapurV1A.0848s0060, SapurV1A.0860s0120, SapurV1A.0867s0160, SapurV1A.0872s0030, SapurV1A.0886s0090, SapurV1A.0888s0100, SapurV1A.0888s0150, SapurV1A.0890s0010, SapurV1A.0894s0180,
SapurV1A.0899s0120, SapurV1A.0900s0040, SapurV1A.0900s0060, SapurV1A.0901s0050, SapurV1A.0901s0080, SapurV1A.0902s0070, SapurV1A.0907s0040, SapurV1A.0913s0080, SapurV1A.0913s0100, SapurV1A.0914s0070, SapurV1A.0915s0020, SapurV1A.0918s0010, SapurV1A.0929s0030, SapurV1A.0930s0050, SapurV1A.0930s0110, SapurV1A.0936s0030, SapurV1A.0948s0070, SapurV1A.0953s0060, SapurV1A.0959s0050, SapurV1A.0962s0140, SapurV1A.0974s0030, SapurV1A.0976s0050, SapurV1A.0989s0040, SapurV1A.0994s0090, SapurV1A.1018s0140,
SapurV1A.1028s0010, SapurV1A.1030s0010, SapurV1A.1035s0020, SapurV1A.1036s0020, SapurV1A.1041s0050, SapurV1A.1043s0100, SapurV1A.1055s0150, SapurV1A.1058s0050, SapurV1A.1065s0110, SapurV1A.1090s0080, SapurV1A.1092s0060, SapurV1A.1098s0040, SapurV1A.1102s0050, SapurV1A.1104s0030, SapurV1A.1104s0060, SapurV1A.1105s0030, SapurV1A.1107s0030, SapurV1A.1112s0010, SapurV1A.1128s0050, SapurV1A.1129s0030, SapurV1A.1131s0040, SapurV1A.1142s0050, SapurV1A.1144s0090, SapurV1A.1150s0090, SapurV1A.1156s0030,
SapurV1A.1156s0150, SapurV1A.1159s0070, SapurV1A.1164s0050, SapurV1A.1164s0090, SapurV1A.1172s0020, SapurV1A.1182s0060, SapurV1A.1192s0010, SapurV1A.1194s0010, SapurV1A.1204s0050, SapurV1A.1211s0020, SapurV1A.1212s0170, SapurV1A.1220s0060, SapurV1A.1230s0010, SapurV1A.1240s0090, SapurV1A.1240s0100, SapurV1A.1242s0030, SapurV1A.1245s0010, SapurV1A.1249s0060, SapurV1A.1258s0020, SapurV1A.1265s0010, SapurV1A.1271s0020, SapurV1A.1276s0060, SapurV1A.1283s0020, SapurV1A.1290s0030, SapurV1A.1297s0010,
SapurV1A.1303s0030, SapurV1A.1303s0060, SapurV1A.1304s0070, SapurV1A.1318s0010, SapurV1A.1318s0070, SapurV1A.1334s0080, SapurV1A.1339s0070, SapurV1A.1349s0010, SapurV1A.1349s0090, SapurV1A.1365s0120, SapurV1A.1378s0020, SapurV1A.1387s0090, SapurV1A.1403s0060, SapurV1A.1406s0030, SapurV1A.1407s0040, SapurV1A.1409s0090, SapurV1A.1412s0100, SapurV1A.1412s0110, SapurV1A.1413s0040, SapurV1A.1415s0040, SapurV1A.1420s0020, SapurV1A.1422s0010, SapurV1A.1422s0050, SapurV1A.1428s0020, SapurV1A.1433s0030,
SapurV1A.1444s0010, SapurV1A.1446s0030, SapurV1A.1446s0060, SapurV1A.1446s0080, SapurV1A.1461s0020, SapurV1A.1461s0050, SapurV1A.1492s0010, SapurV1A.1496s0060, SapurV1A.1499s0070, SapurV1A.1501s0050, SapurV1A.1506s0040, SapurV1A.1533s0110, SapurV1A.1535s0030, SapurV1A.1545s0020, SapurV1A.1550s0030, SapurV1A.1584s0060, SapurV1A.1585s0040, SapurV1A.1587s0020, SapurV1A.1588s0020, SapurV1A.1588s0030, SapurV1A.1588s0070, SapurV1A.1596s0050, SapurV1A.1603s0080, SapurV1A.1617s0030, SapurV1A.1618s0010,
SapurV1A.1618s0050, SapurV1A.1631s0040, SapurV1A.1638s0050, SapurV1A.1640s0030, SapurV1A.1670s0040, SapurV1A.1692s0020, SapurV1A.1694s0040, SapurV1A.1701s0030, SapurV1A.1719s0050, SapurV1A.1723s0110, SapurV1A.1732s0040, SapurV1A.1738s0020, SapurV1A.1739s0030, SapurV1A.1745s0030, SapurV1A.1754s0010, SapurV1A.1769s0030, SapurV1A.1770s0020, SapurV1A.1786s0040, SapurV1A.1789s0010, SapurV1A.1790s0050, SapurV1A.1819s0050, SapurV1A.1830s0010, SapurV1A.1830s0020, SapurV1A.1830s0030, SapurV1A.1846s0060,
SapurV1A.1849s0020, SapurV1A.1851s0040, SapurV1A.1899s0010, SapurV1A.1915s0040, SapurV1A.1943s0010, SapurV1A.2003s0070, SapurV1A.2004s0010, SapurV1A.2008s0030, SapurV1A.2009s0030, SapurV1A.2062s0030, SapurV1A.2081s0020, SapurV1A.2120s0020, SapurV1A.2128s0010, SapurV1A.2134s0010, SapurV1A.2150s0010, SapurV1A.2180s0020, SapurV1A.2197s0020, SapurV1A.2199s0020, SapurV1A.2229s0010, SapurV1A.2247s0010, SapurV1A.2249s0020, SapurV1A.2250s0030, SapurV1A.2309s0010, SapurV1A.2349s0080, SapurV1A.2385s0030,
SapurV1A.2388s0030, SapurV1A.2393s0010, SapurV1A.2416s0030, SapurV1A.2443s0030, SapurV1A.2443s0040, SapurV1A.2453s0010, SapurV1A.2466s0010, SapurV1A.2501s0010, SapurV1A.2520s0010, SapurV1A.2526s0010, SapurV1A.2535s0020, SapurV1A.2539s0020, SapurV1A.2548s0010, SapurV1A.2595s0010, SapurV1A.2631s0020, SapurV1A.2648s0030, SapurV1A.2740s0010, SapurV1A.2749s0010, SapurV1A.2758s0010, SapurV1A.2775s0010, SapurV1A.2846s0010, SapurV1A.2848s0020, SapurV1A.2866s0010, SapurV1A.2868s0010, SapurV1A.2902s0010,
SapurV1A.2906s0010, SapurV1A.2944s0020, SapurV1A.2953s0020, SapurV1A.2986s0010, SapurV1A.3015s0030, SapurV1A.3017s0030, SapurV1A.3070s0010, SapurV1A.3077s0010, SapurV1A.3088s0020, SapurV1A.3094s0030, SapurV1A.3109s0010, SapurV1A.3111s0010, SapurV1A.3190s0020, SapurV1A.3197s0020, SapurV1A.3213s0010, SapurV1A.3295s0030, SapurV1A.3326s0010, SapurV1A.3369s0020, SapurV1A.3425s0010, SapurV1A.3640s0010, SapurV1A.3778s0010, SapurV1A.3790s0010, SapurV1A.3824s0020, SapurV1A.3828s0010, SapurV1A.3851s0010,
SapurV1A.3952s0010, SapurV1A.3958s0010, SapurV1A.4115s0020, SapurV1A.4169s0010, SapurV1A.4224s0020, SapurV1A.4265s0010, SapurV1A.4266s0020, SapurV1A.4291s0010, SapurV1A.4442s0010, SapurV1A.4443s0010, SapurV1A.4488s0010, SapurV1A.4544s0010, SapurV1A.4690s0010, SapurV1A.4843s0010, SapurV1A.4889s0010, SapurV1A.5141s0010, SapurV1A.5165s0010, SapurV1A.5233s0010, SapurV1A.5236s0020, SapurV1A.5364s0010, SapurV1A.5414s0010, SapurV1A.5725s0010, SapurV1A.5905s0010, SapurV1A.6233s0010, SapurV1A.6289s0010,
SapurV1A.7167s0010

Regulon: SapurV1A.4443s0010 targets
